Riboflavin biosynthesis in Streptomyces scopuliridis RB72

Class: Cofactor biosynthesis. Proteins placed by automatic annotation (unreviewed entries).

Sub-pathway: 2-hydroxy-3-oxobutyl phosphate from D-ribulose 5-phosphate
Step 1 of 1: 3,4-dihydroxy-2-butanone-4-phosphate synthase (EC 4.1.99.12); GTP cyclohydrolase II (EC 3.5.4.25). Genes: ribBA (Y717_33115, A0A2T7T912)
  D-ribulose 5-phosphate = (2S)-2-hydroxy-3-oxobutyl phosphate + formate + H(+) [RHEA:18457]
  GTP + 4 H2O = 2,5-diamino-6-hydroxy-4-(5-phosphoribosylamino)-pyrimidine + formate + 2 phosphate + 3 H(+) [RHEA:23704]

Sub-pathway: 5-amino-6-(D-ribitylamino)uracil from GTP
Step 2 of 4: diaminohydroxyphosphoribosylaminopyrimidine deaminase (EC 3.5.4.26); 5-amino-6-(5-phosphoribosylamino)uracil reductase (EC 1.1.1.193). Genes: Y717_33100 (A0A2T7T8V1)
  2,5-diamino-6-hydroxy-4-(5-phosphoribosylamino)-pyrimidine + H2O + H(+) = 5-amino-6-(5-phospho-D-ribosylamino)uracil + NH4(+) [RHEA:21868]
  5-amino-6-(5-phospho-D-ribitylamino)uracil + NADP(+) = 5-amino-6-(5-phospho-D-ribosylamino)uracil + NADPH + H(+) [RHEA:17845]

Sub-pathway: riboflavin from 2-hydroxy-3-oxobutyl phosphate and 5-amino-6-(D-ribitylamino)uracil
Step 1 of 2: 6,7-dimethyl-8-ribityllumazine synthase (EC 2.5.1.78). Genes: ribH (Y717_33120, A0A2T7T8V3)
  (2S)-2-hydroxy-3-oxobutyl phosphate + 5-amino-6-(D-ribitylamino)uracil = 6,7-dimethyl-8-(1-D-ribityl)lumazine + phosphate + 2 H2O + H(+) [RHEA:26152]
